Phosphatidylglycerol biosynthesis in Onchocerca flexuosa

Class: Phospholipid metabolism. Proteins placed by automatic annotation (unreviewed entries).

Sub-pathway: phosphatidylglycerol from CDP-diacylglycerol
Step 1 of 2: CDP-diacylglycerol--glycerol-3-phosphate 1-phosphatidyltransferase (EC 2.7.8.5). Genes: OFLC_LOCUS549 (A0A183GZ89), OFLC_LOCUS2906 (A0A183H5Z5), X798_02142 (A0A238C132)
  a CDP-1,2-diacyl-sn-glycerol + sn-glycerol 3-phosphate = a 1,2-diacyl-sn-glycero-3-phospho-(1'-sn-glycero-3'-phosphate) + CMP + H(+) [RHEA:12593]
